L-phenylalanine biosynthesis in Allostreptomyces psammosilenae

Class: Amino-acid biosynthesis. Proteins placed by automatic annotation (unreviewed entries).

Sub-pathway: phenylpyruvate from prephenate
Step 1 of 1: prephenate dehydratase (EC 4.2.1.51). Genes: pheA (FHU37_002426, A0A852ZSV3)
  prephenate + H(+) = 3-phenylpyruvate + CO2 + H2O [RHEA:21648]
